MapMan bin: Coenzyme metabolism > S-adenosyl methionine (SAM) cycle > S-adenosyl homocysteine hydrolase
Species: Physcomitrium patens
Database: MapMan bin assignment (PLAZA 5.0)
Identifier: 7.3.2
Parent bin: Coenzyme metabolism > S-adenosyl methionine (SAM) cycle

Genes assigned to this bin (4):
Pp3c19_13650, Pp3c19_13710, Pp3c19_13810, Pp3c19_14590
